Organism: Sphaerobolus stellatus SS14. Proteins placed by automatic annotation (unreviewed entries).

Other members. Genes: M422DRAFT_253672 (A0A0C9VMQ5), M422DRAFT_28560 (A0A0C9W633)

Pathway: cellulose degradation (glycan metabolism) in Sphaerobolus stellatus SS14.
